D-gluconate degradation in Oriolus oriolus

Class: Carbohydrate acid metabolism. Proteins placed by automatic annotation (unreviewed entries).

Member: gluconokinase (EC 2.7.1.12). Genes: Idnk (ORIORI_R13290, A0A7L1PYR3)
  D-gluconate + ATP = 6-phospho-D-gluconate + ADP + H(+) [RHEA:19433]
